Organism: Macaca mulatta

Receptors in cell-cell communication lists:
IFNAR1: listed by ConnectomeDB2025; inferred from the human pair; PMID 21856167
IFNAR2: listed by ConnectomeDB2025; inferred from the human pair; PMID 21856167

Ligand: IFNA6